Organism: Beta vulgaris
Source: MapMan bin assignment (PLAZA 5.0)

Genes assigned to this bin (7):
EL10Ac2g03932 EL10Ac2g03930 EL10Ac5g12191 EL10Ac2g03943 EL10Ac2g03942 EL10Ac5g13002 EL10Ac2g03931

MapMan bin: Protein homeostasis > proteolysis > cysteine-type peptidase activities > C13-class asparaginyl endopeptidase (Legumain)
Identifier: 19.4.1.3
Parent bin: Protein homeostasis > proteolysis > cysteine-type peptidase activities
